Biotin biosynthesis in Halomicronema hongdechloris C2206

Genome GCF_002075285.3 (Cyanobacteriota); 6 of 8 orthologous groups present.

- UbiE, Ubiquinone/menaquinone biosynthesis C-methylase UbiE/MenG (COG2226): XM38_RS03770 (WP_080808801.1, 304 aa), XM38_RS04740 (WP_080806249.1, 205 aa), XM38_RS05120 (WP_088429274.1, 359 aa), XM38_RS05585 (WP_080810540.1, 236 aa), XM38_RS07255 (WP_088431563.1, 218 aa), XM38_RS07390 (WP_080812203.1, 216 aa), XM38_RS07410 (WP_256995546.1, 235 aa), XM38_RS08480 (WP_187329336.1, 192 aa), XM38_RS08885 (WP_080811959.1, 267 aa), XM38_RS11230 (WP_080812743.1, 250 aa), XM38_RS11260 (WP_080813118.1, 322 aa), XM38_RS11295 (WP_256995591.1, 378 aa), XM38_RS11660 (WP_088429915.1, 213 aa), XM38_RS12120 (WP_187329390.1, 179 aa), XM38_RS14240 (WP_088430208.1, 317 aa), XM38_RS17885 (WP_080806994.1, 370 aa), XM38_RS18390 (WP_080806988.1, 279 aa), XM38_RS19550 (WP_225889363.1, 230 aa), XM38_RS19595 (WP_080810075.1, 243 aa), XM38_RS19760 (WP_088430810.1, 206 aa), XM38_RS22965 (WP_080805455.1, 208 aa), XM38_RS23955 (WP_187329529.1, 255 aa), XM38_RS27110 (WP_080807129.1, 557 aa), XM38_RS27600 (WP_256995570.1, 178 aa), XM38_RS27950 (WP_256995688.1, 245 aa)
- CypX, Cytochrome P450 (COG2124; EC 1.14.14.46): XM38_RS06990 (WP_187329313.1, 477 aa), XM38_RS17135 (WP_088430508.1, 470 aa), XM38_RS20805 (WP_080805928.1, 454 aa)
  a C2-C8-saturated long-chain fatty acyl-[ACP] + 2 reduced [flavodoxin] + 3 O2 = 6-carboxyhexanoyl-[ACP] + a fatty aldehyde + 2 oxidized [flavodoxin] + 3 H2O + 3 H(+)
- BioF, 7-keto-8-aminopelargonate synthetase (COG0156; EC 2.3.1.47): XM38_RS17725 (WP_080809851.1, 428 aa), XM38_RS22680 (WP_088431128.1, 397 aa)
  6-carboxyhexanoyl-[ACP] + L-alanine + H(+) = (8S)-8-amino-7-oxononanoate + holo-[ACP] + CO2
- BioD, Dethiobiotin synthetase (COG0132; EC 6.3.3.3): XM38_RS05145 (WP_080806364.1, 234 aa)
  (7R,8S)-7,8-diammoniononanoate + CO2 + ATP = (4R,5S)-dethiobiotin + ADP + phosphate + 3 H(+)
- BioB, Biotin synthase (COG0502; EC 2.8.1.6): XM38_RS22165 (WP_088431076.1, 348 aa)
  (4R,5S)-dethiobiotin + (sulfur carrier)-SH + 2 reduced [2Fe-2S]-[ferredoxin] + 2 S-adenosyl-L-methionine = (sulfur carrier)-H + biotin + 2 5'-deoxyadenosine + 2 L-methionine + 2 oxidized [2Fe-2S]-[ferredoxin]
- BirA2, Biotin-protein ligase (COG0340; EC 6.3.4.15): XM38_RS24010 (WP_088431298.1, 209 aa)
  biotin + L-lysyl-[protein] + ATP = N(6)-biotinyl-L-lysyl-[protein] + AMP + diphosphate + H(+)
Not found in this genome: BioW (COG1424), BioA (COG0161)
